Pyrimidine metabolism - Paraburkholderia bryophila
KEGG pathway pbry00240
Organism: Paraburkholderia bryophila (Prokaryotes > Bacteria > Betaproteobacteria > Paraburkholderia)
Projected from a reference pathway through KEGG orthologs, so not all of it need apply to this organism.
Class: Metabolism > Nucleotide metabolism

Pyrimidine degradation, uracil => beta-alanine, thymine => 3-aminoisobutanoate (module M00046, complete in this genome)
1) Uracil <=> 5,6-Dihydrouracil. 5,6-Dihydrouracil + NAD+ <=> Uracil + NADH + H+ (R00977, EC 1.3.1.1). Catalysed by dihydropyrimidine dehydrogenase (NAD+) subunit PreT: NDK50_13935; dihydropyrimidine dehydrogenase (NAD+) subunit PreA: preA (NDK50_13930).
2) 5,6-Dihydrouracil <=> 3-Ureidopropionate. 5,6-Dihydrouracil + H2O <=> 3-Ureidopropionate (R02269, EC 3.5.2.2). Catalysed by dihydropyrimidinase: hydA (NDK50_13920).
3) 3-Ureidopropionate => beta-Alanine. 3-Ureidopropionate + H2O <=> beta-Alanine + CO2 + Ammonia (R00905, EC 3.5.1.6). Catalysed by beta-ureidopropionase / N-carbamoyl-L-amino-acid hydrolase: NDK50_13940, NDK50_34360.
4) New starting compound: Thymine <=> (R)-5,6-Dihydrothymine. (R)-5,6-Dihydrothymine + NAD+ <=> Thymine + NADH + H+ (R11026, EC 1.3.1.1). Catalysed by dihydropyrimidine dehydrogenase (NAD+) subunit PreT: NDK50_13935; dihydropyrimidine dehydrogenase (NAD+) subunit PreA: preA.
5) (R)-5,6-Dihydrothymine <=> (R)-3-Ureidoisobutyrate. (R)-5,6-Dihydrothymine + H2O <=> (R)-3-Ureidoisobutyrate (R03055, EC 3.5.2.2). Catalysed by dihydropyrimidinase: hydA.
6) (R)-3-Ureidoisobutyrate => (R)-3-Amino-2-methylpropanoate. (R)-3-Ureidoisobutyrate + H2O <=> (R)-3-Amino-2-methylpropanoate + CO2 + Ammonia (R04666, EC 3.5.1.6). Catalysed by beta-ureidopropionase / N-carbamoyl-L-amino-acid hydrolase: NDK50_13940, NDK50_34360.

Pyrimidine deoxyribonucleotide biosynthesis, UDP => dTTP (module M00938, complete in this genome)
1) UDP => dUDP. dUDP + Thioredoxin disulfide + H2O <=> Thioredoxin + UDP (R02018, EC 1.17.4.1). Catalysed by ribonucleoside-diphosphate reductase alpha chain: NDK50_18290, NDK50_29895; ribonucleoside-diphosphate reductase beta chain: NDK50_18285.
2) dUDP <=> dUTP. ATP + dUDP <=> ADP + dUTP (R02331, EC 2.7.4.6). Catalysed by nucleoside-diphosphate kinase: ndk (NDK50_13150).
3) dUTP => dUMP. dUTP + H2O <=> dUMP + Diphosphate (R02100, EC 3.6.1.23). Catalysed by dUTP diphosphatase: dut (NDK50_16905).
4) dUMP => dTMP. dUMP + 5,10-Methylenetetrahydrofolate <=> Dihydrofolate + dTMP (R02101, EC 2.1.1.45). Catalysed by thymidylate synthase: NDK50_15830.
5) dTMP => dTDP. ATP + dTMP <=> ADP + dTDP (R02094, EC 2.7.4.9). Catalysed by dTMP kinase: tmk (NDK50_09140).
6) dTDP <=> dTTP. ATP + dTDP <=> ADP + dTTP (R02093, EC 2.7.4.6). Catalysed by nucleoside-diphosphate kinase: ndk.

Pyrimidine ribonucleotide biosynthesis, UMP => UDP/UTP,CDP/CTP (module M00052, complete in this genome)
1) UMP <=> UDP. ATP + UMP <=> ADP + UDP (R00158, EC 2.7.4.22). Catalysed by uridylate kinase: pyrH (NDK50_12045).
2) UDP <=> UTP. ATP + UDP <=> ADP + UTP (R00156, EC 2.7.4.6). Catalysed by nucleoside-diphosphate kinase: ndk.
3) UTP => CTP. ATP + UTP + Ammonia <=> ADP + Orthophosphate + CTP (R00571, EC 6.3.4.2). Catalysed by CTP synthase: NDK50_13245. Alternatively: ATP + UTP + L-Glutamine + H2O <=> ADP + Orthophosphate + CTP + L-Glutamate (R00573, EC 6.3.4.2). Catalysed by CTP synthase: NDK50_13245.
4) CTP <=> CDP. ATP + CDP <=> ADP + CTP (R00570, EC 2.7.4.6). Catalysed by nucleoside-diphosphate kinase: ndk.

Deoxyribonucleotide biosynthesis, ADP/GDP/CDP/UDP => dATP/dGTP/dCTP/dUTP (module M00053, complete in this genome)
1) ADP => dADP. dADP + Thioredoxin disulfide + H2O <=> Thioredoxin + ADP (R02017, EC 1.17.4.1). Catalysed by ribonucleoside-diphosphate reductase alpha chain: NDK50_18290, NDK50_29895; ribonucleoside-diphosphate reductase beta chain: NDK50_18285.
2) dADP => dATP. ATP + dADP <=> ADP + dATP (R01137, EC 2.7.4.6). Catalysed by nucleoside-diphosphate kinase: ndk.
3) New starting compound: GDP => dGDP. dGDP + Thioredoxin disulfide + H2O <=> GDP + Thioredoxin (R02019, EC 1.17.4.1). Catalysed by ribonucleoside-diphosphate reductase alpha chain: NDK50_18290, NDK50_29895; ribonucleoside-diphosphate reductase beta chain: NDK50_18285.
4) dGDP => dGTP. ATP + dGDP <=> ADP + dGTP (R01857, EC 2.7.4.6). Catalysed by nucleoside-diphosphate kinase: ndk.
5) New starting compound: CDP => dCDP. dCDP + Thioredoxin disulfide + H2O <=> Thioredoxin + CDP (R02024, EC 1.17.4.1). Catalysed by ribonucleoside-diphosphate reductase alpha chain: NDK50_18290, NDK50_29895; ribonucleoside-diphosphate reductase beta chain: NDK50_18285.
6) dCDP <=> dCTP. ATP + dCDP <=> ADP + dCTP (R02326, EC 2.7.4.6). Catalysed by nucleoside-diphosphate kinase: ndk.
7) New starting compound: UDP => dUDP. Reaction R02018 (NDK50_18290, NDK50_29895, NDK50_18285), as in step 1 of module M00938.
8) dUDP <=> dUTP. Reaction R02331 (ndk), as in step 2 of module M00938.

De novo pyrimidine biosynthesis, glutamine (+ PRPP) => UMP (module M00051, partly present)
1) L-Glutamine => Carbamoyl phosphate. 2 ATP + L-Glutamine + HCO3- + H2O <=> 2 ADP + Orthophosphate + L-Glutamate + Carbamoyl phosphate (R00575, EC 6.3.5.5). Catalysed by carbamoyl-phosphate synthase large subunit: carB (NDK50_15360); carbamoyl-phosphate synthase small subunit: carA (NDK50_15365).
2) Carbamoyl phosphate => N-Carbamoyl-L-aspartate. Carbamoyl phosphate + L-Aspartate <=> Orthophosphate + N-Carbamoyl-L-aspartate (R01397, EC 2.1.3.2). Catalysed by aspartate carbamoyltransferase catalytic subunit: NDK50_03430, NDK50_32185.
3) N-Carbamoyl-L-aspartate <=> (S)-Dihydroorotate. (S)-Dihydroorotate + H2O <=> N-Carbamoyl-L-aspartate (R01993, EC 3.5.2.3). Catalysed by dihydroorotase: NDK50_03435, pyrC (NDK50_17920).
4) (S)-Dihydroorotate <=> Orotate. (S)-Dihydroorotate + Quinone <=> Orotate + Hydroquinone (R01868, EC 1.3.5.2). Catalysed by dihydroorotate dehydrogenase: NDK50_07660.
5) Orotate + 5-Phospho-alpha-D-ribose 1-diphosphate <=> Orotidine 5'-phosphate. Orotidine 5'-phosphate + Diphosphate <=> Orotate + 5-Phospho-alpha-D-ribose 1-diphosphate (R01870, EC 2.4.2.10). Catalysed by orotate phosphoribosyltransferase: NDK50_19680.
6) Orotidine 5'-phosphate => UMP. Orotidine 5'-phosphate <=> UMP + CO2 (R00965, EC 4.1.1.23). Catalysed by orotidine-5'-phosphate decarboxylase: pyrF (NDK50_18145).

Further reactions
Uracil => (Z)-3-Ureidoacrylate peracid. Uracil + Reduced FMN + Oxygen <=> (Z)-3-Ureidoacrylate peracid + FMN (R09936, EC 1.14.99.46). Catalysed by flavin reductase: NDK50_29430.
3-Oxopropanoate => 3-Hydroxypropanoate. 3-Hydroxypropanoate + NADP+ <=> 3-Oxopropanoate + NADPH + H+ (R09289, EC 1.1.1.-). Catalysed by 3-hydroxypropanoate dehydrogenase: NDK50_30675; 3-hydroxy acid dehydrogenase / malonic semialdehyde reductase: ydfG (NDK50_02895).
Uracil => UMP. UMP + Diphosphate <=> Uracil + 5-Phospho-alpha-D-ribose 1-diphosphate (R00966, EC 2.4.2.9). Catalysed by uracil phosphoribosyltransferase: upp (NDK50_05115); pyrimidine operon attenuation protein / uracil phosphoribosyltransferase: pyrR (NDK50_03425).
UMP => Uridine. UMP + H2O <=> Uridine + Orthophosphate (R00963, EC 3.1.3.5). Catalysed by 5'-nucleotidase: NDK50_02200; 5'/3'-nucleotidase: surE (NDK50_08710).
Uridine <=> Uracil. Uridine + Orthophosphate <=> Uracil + alpha-D-Ribose 1-phosphate (R01876, EC 2.4.2.2). Catalysed by purine/pyrimidine-nucleoside phosphorylase: NDK50_26170.
dUMP => dUDP. ATP + dUMP <=> ADP + dUDP (R02098, EC 2.7.4.9). Catalysed by dTMP kinase: tmk.
dUMP => Deoxyuridine. dUMP + H2O <=> Deoxyuridine + Orthophosphate (R02102, EC 3.1.3.5). Catalysed by 5'-nucleotidase: NDK50_02200; 5'/3'-nucleotidase: surE.
dTMP => Thymidine. dTMP + H2O <=> Thymidine + Orthophosphate (R01569, EC 3.1.3.5). Catalysed by 5'-nucleotidase: NDK50_02200; 5'/3'-nucleotidase: surE.
Thymidine <=> Thymine + 2-Deoxy-D-ribose 1-phosphate. Thymidine + Orthophosphate <=> Thymine + 2-Deoxy-D-ribose 1-phosphate (R01570, EC 2.4.2.2). Catalysed by purine/pyrimidine-nucleoside phosphorylase: NDK50_26170.
dTTP => dTMP. dTTP + H2O <=> dTMP + Diphosphate (R11323, EC 3.6.1.-). Catalysed by nucleoside triphosphate pyrophosphatase: NDK50_05080.
UTP => UMP. UTP + H2O <=> UMP + Diphosphate (R00662, EC 3.6.1.-). Catalysed by nucleoside triphosphate pyrophosphatase: NDK50_05080; UTP pyrophosphatase: NDK50_13605.
CTP => CMP. CTP + H2O <=> CMP + Diphosphate (R00515, EC 3.6.1.-). Catalysed by nucleoside triphosphate pyrophosphatase: NDK50_05080.
Cytosine => Uracil. Cytosine + H2O <=> Uracil + Ammonia (R00974, EC 3.5.4.1). Catalysed by cytosine/creatinine deaminase: NDK50_13435.
Cytosine <=> Cytidine. Cytidine + Orthophosphate <=> Cytosine + alpha-D-Ribose 1-phosphate (R02296, EC 2.4.2.2). Catalysed by purine/pyrimidine-nucleoside phosphorylase: NDK50_26170.
CMP => Cytidine. CMP + H2O <=> Cytidine + Orthophosphate (R00511, EC 3.1.3.5). Catalysed by 5'-nucleotidase: NDK50_02200; 5'/3'-nucleotidase: surE.
CMP <=> CDP. ATP + CMP <=> ADP + CDP (R00512, EC 2.7.4.25). Catalysed by CMP/dCMP kinase: cmk (NDK50_16075).
dCMP => Deoxycytidine. dCMP + H2O <=> Deoxycytidine + Orthophosphate (R01664, EC 3.1.3.5). Catalysed by 5'-nucleotidase: NDK50_02200; 5'/3'-nucleotidase: surE.
dCMP <=> dCDP. ATP + dCMP <=> ADP + dCDP (R01665, EC 2.7.4.25). Catalysed by CMP/dCMP kinase: cmk.
2'-Deoxy-5-hydroxymethylcytidine-5'-diphosphate => 2'-Deoxy-5-hydroxymethylcytidine-5'-triphosphate. 2'-Deoxy-5-hydroxymethylcytidine-5'-diphosphate + ATP <=> 2'-Deoxy-5-hydroxymethylcytidine-5'-triphosphate + ADP (R00139, EC 2.7.4.6). Catalysed by nucleoside-diphosphate kinase: ndk.
Deoxycytidine => Deoxyuridine. Deoxycytidine + H2O <=> Deoxyuridine + Ammonia (R02485, EC 3.5.4.5). Catalysed by cytidine deaminase: NDK50_24495.
dCTP => dUTP. dCTP + H2O <=> dUTP + Ammonia (R02325, EC 3.5.4.13). Catalysed by dCTP deaminase: dcd (NDK50_04050).
Cytidine => Uridine. Cytidine + H2O <=> Uridine + Ammonia (R01878, EC 3.5.4.5). Catalysed by cytidine deaminase: NDK50_24495.
5-Methylcytosine => Thymine. 5-Methylcytosine + H2O <=> Thymine + Ammonia (R01411, EC 3.5.4.1). Catalysed by cytosine/creatinine deaminase: NDK50_13435.
2',3'-Cyclic UMP => 3'-UMP. 2',3'-Cyclic UMP + H2O <=> 3'-UMP (R03538, EC 3.1.4.16). Catalysed by 2',3'-cyclic-nucleotide 2'-phosphodiesterase / 3'-nucleotidase: NDK50_24600.
3'-UMP => Uridine. 3'-UMP + H2O <=> Uridine + Orthophosphate (R01877, EC 3.1.3.6). Catalysed by 2',3'-cyclic-nucleotide 2'-phosphodiesterase / 3'-nucleotidase: NDK50_24600; 5'/3'-nucleotidase: surE.
2',3'-Cyclic CMP => 3'-CMP. 2',3'-Cyclic CMP + H2O <=> 3'-CMP (R03929, EC 3.1.4.16). Catalysed by 2',3'-cyclic-nucleotide 2'-phosphodiesterase / 3'-nucleotidase: NDK50_24600.
3'-CMP => Cytidine. 3'-CMP + H2O <=> Cytidine + Orthophosphate (R02370, EC 3.1.3.6). Catalysed by 2',3'-cyclic-nucleotide 2'-phosphodiesterase / 3'-nucleotidase: NDK50_24600; 5'/3'-nucleotidase: surE.

Compounds on the reference map, across all species
UDP; DNA; RNA; CMP; CTP; L-Glutamine; UTP; Urea; beta-Alanine; UMP; Uracil; CDP; 5-Phospho-alpha-D-ribose 1-diphosphate; Carbamoyl phosphate; Thymine; Thymidine; 3-Oxopropanoate; dCMP; Orotate; Uridine; (S)-Dihydroorotate; dTDP; dTMP; dUMP; Cytosine; Malonate; 5,6-Dihydrouracil; N-Carbamoyl-L-aspartate; dCTP; dTTP; dUTP; Cytidine; Deoxyuridine; 2-Deoxy-D-ribose 1-phosphate; dCDP; Barbiturate; Deoxycytidine; 3',5'-Cyclic CMP; 3-Hydroxypropanoate; Orotidine 5'-phosphate; Pseudouridine 5'-phosphate; (R)-3-Amino-2-methylpropanoate; dUDP; 3'-UMP; Carbamate; Pseudouridine; Methylmalonate; 2',3'-Cyclic CMP; 2',3'-Cyclic UMP; 5-Methylcytosine; 3-Ureidopropionate; 5-Hydroxymethyldeoxycytidylate; 5-Methylbarbiturate; 3'-CMP; P1,P4-Bis(5'-uridyl) tetraphosphate; 2'-Deoxy-5-hydroxymethylcytidine-5'-diphosphate; 2'-Deoxy-5-hydroxymethylcytidine-5'-triphosphate; 3-Oxo-3-ureidopropanoate; (Z)-3-Ureidoacrylate peracid; (Z)-3-Peroxyaminoacrylate; Aminoacrylate; Ureidoacrylate; 3-Oxo-3-ureidoisobutyrate; (R)-5,6-Dihydrothymine; (R)-3-Ureidoisobutyrate; 3',5'-Cyclic UMP

Modules complete in this genome
Pyrimidine degradation, uracil => beta-alanine, thymine => 3-aminoisobutanoate (M00046)
Pyrimidine ribonucleotide biosynthesis, UMP => UDP/UTP,CDP/CTP (M00052)
Deoxyribonucleotide biosynthesis, ADP/GDP/CDP/UDP => dATP/dGTP/dCTP/dUTP (M00053)
Pyrimidine deoxyribonucleotide biosynthesis, UDP => dTTP (M00938)

Related pathways
Pentose phosphate pathway; Arginine biosynthesis; Alanine, aspartate and glutamate metabolism; Valine, leucine and isoleucine degradation; beta-Alanine metabolism
